Menaquinone biosynthesis in Micromonospora inaquosa

Class: Quinol/quinone metabolism. Proteins placed by automatic annotation (unreviewed entries).

Member: futalosine hydrolase (EC 3.2.2.26). Genes: mqnB (DLJ59_20570, A0A3N9WIS6)
  futalosine + H2O = dehypoxanthine futalosine + hypoxanthine [RHEA:25904]
Member: aminodeoxyfutalosine synthase (EC 2.5.1.120). Genes: mqnE (DLJ59_16000, A0A3N9WN19)
  3-[(1-carboxyvinyl)-oxy]benzoate + S-adenosyl-L-methionine + H2O = 6-amino-6-deoxyfutalosine + hydrogencarbonate + L-methionine + H(+) [RHEA:33075]
Member: cyclic dehypoxanthinyl futalosine synthase (EC 1.21.98.1). Genes: mqnC (DLJ59_26680, A0A3N9WCU9)
  dehypoxanthine futalosine + S-adenosyl-L-methionine = cyclic dehypoxanthinylfutalosinate + 5'-deoxyadenosine + L-methionine + H(+) [RHEA:33083]
Member: 5,8-dihydroxy-2-naphthoate synthase (EC 4.1.99.29). Genes: mqnD (DLJ59_27290, A0A3N9WBZ1)
  cyclic dehypoxanthinylfutalosinate = 1,4-dihydroxy-6-naphthoate + dihydroxyacetone [RHEA:33087]
Member: chorismate dehydratase (EC 4.2.1.151). Genes: mqnA (DLJ59_26610, A0A3N9WUJ7)
  chorismate = 3-[(1-carboxyvinyl)-oxy]benzoate + H2O [RHEA:40051]
